One subsystem of EMBL GEMs Methyloversatilis discipulorum FAM1, a genome-scale metabolic model of Methyloversatilis discipulorum FAM1: 25 reactions and 6 genes.
The model file names no subsystems; reactions are grouped by the subsystem or pathway that their identifiers have in BiGG, VMH, KEGG or MetaCyc, so a group may be only a fragment of its pathway.

- Catechol [extracellular space] ⇌ Catechol [periplasm]. Catechol transport via diffusion  extracellular to periplasm, no gene assigned.
- Chromate [extracellular space] ⇌ Chromate [periplasm]. Cromate transport via diffusion (extracellular to periplasm), encoded by METFAM1_RS0120015 [WP_019917368_1].
- Deoxyadenosine [extracellular space] ⇌ Deoxyadenosine [periplasm]. Deoxyadenosine transport via diffusion (extracellular to periplasm), no gene assigned.
- Deoxycytidine [extracellular space] ⇌ Deoxycytidine [periplasm]. Deoxycytidine transport via diffusion (extracellular to periplasm), no gene assigned.
- Dodecanoate (n-C12:0) [extracellular space] → Dodecanoate (n-C12:0) [periplasm]. Fatty acid (dodecanoate) transport via facilitated irreversible diffusion (extracellular to periplasm), encoded by METFAM1_RS0110510 [WP_019919575_1].
- Fe-enterobactin [extracellular space] + H+ [periplasm] → H+ [cytosol] + Fe-enterobactin [periplasm]. Fe-enterobactin transport via ton system (extracellular), no gene assigned.
- Guanine [extracellular space] ⇌ Guanine [periplasm]. Guanine transport via diffusion (extracellular to periplasm), encoded by METFAM1_RS0120015 [WP_019917368_1].
- Hexadecanoate (n-C16:0) [extracellular space] → Hexadecanoate (n-C16:0) [periplasm]. Hexadecanoate transport via facilitated irreversible diffusion (extracellular to periplasm), encoded by METFAM1_RS0110510 [WP_019919575_1].
- Hexadecenoate (n-C16:1) [extracellular space] → Hexadecenoate (n-C16:1) [periplasm]. Hexadecenoate transport via facilitated irreversible diffusion (extracellular to periplasm), encoded by METFAM1_RS0110510 [WP_019919575_1].
- 4-Hydroxyphenylacetate [extracellular space] ⇌ 4-Hydroxyphenylacetate [periplasm]. 4-hydroxyphenylacetate transport via diffusion (extracellular to periplasm), encoded by METFAM1_RS0115450 [WP_019916300_1].
- Inosine [extracellular space] ⇌ Inosine [periplasm]. Inosine transport via diffusion (extracellular to periplasm), no gene assigned.
- KDO(2)-lipid IV(A) [periplasm] → KDO(2)-lipid IV(A) [extracellular space]. KDO(2)-lipid IV A transport via vector (periplasm to extracellular), no gene assigned.
- L-Cysteate [extracellular space] ⇌ L-Cysteate [periplasm]. L-cysteate transport via ABC system  (extracellular to periplasm), encoded by METFAM1_RS0120015 [WP_019917368_1].
- Octadecanoate (n-C18:0) [extracellular space] → Octadecanoate (n-C18:0) [periplasm]. Octadecanoate transport via facilitated irreversible diffusion (extracellular to periplasm), encoded by METFAM1_RS0110510 [WP_019919575_1].
- Octadecenoate (n-C18:1) [extracellular space] → Octadecenoate (n-C18:1) [periplasm]. Octadecenoate (n-C18:1) transport via facilitated irreversible diffusion (extracellular to periplasm), encoded by METFAM1_RS0110510 [WP_019919575_1].
- P-methyltoluene [extracellular space] ⇌ P-methyltoluene [periplasm]. P Xylt1, no gene assigned.
- H+ [periplasm] + Salmochelin-S4-Fe-III [extracellular space] → H+ [cytosol] + Salmochelin-S4-Fe-III [periplasm]. Salmochelin S4 Fe III transport via ton system extracellular, no gene assigned.
- Toluene [extracellular space] ⇌ Toluene [periplasm]. Toluene  outer membrane porin transport, encoded by METFAM1_RS0120015 [WP_019917368_1].
- Tetradecanoate (n-C14:0) [extracellular space] → Tetradecanoate (n-C14:0) [periplasm]. Tetradecanoate transport via facilitated irreversible diffusion (extracellular to periplasm), encoded by METFAM1_RS0110510 [WP_019919575_1].
- Tetradecenoate (n-C14:1) [extracellular space] → Tetradecenoate (n-C14:1) [periplasm]. Tetradecenoate transport via facilitated irreversible diffusion (extracellular to periplasm), encoded by METFAM1_RS0110510 [WP_019919575_1].
- Uridine [extracellular space] ⇌ Uridine [periplasm]. Uridine transport via diffusion (extracellular to periplasm), no gene assigned.
- Novobiocin [extracellular space] ⇌ Novobiocin [periplasm]. Novobiocin transport via diffusion (extracellular to periplasm), spontaneous (no gene).
- H+ [periplasm] + Novobiocin [periplasm] → H+ [cytosol] + Novobiocin [extracellular space]. Novobiocin transport via TolC system, encoded by METFAM1_RS0111600 [WP_019915430_1] and METFAM1_RS0115670 [WP_019916349_1] and METFAM1_RS0108385 [WP_019919161_1].
- Rifampin [extracellular space] ⇌ Rifampin [periplasm]. Rifampin transport via diffusion (extracellular to periplasm), spontaneous (no gene).
- H+ [periplasm] + Rifampin [periplasm] → H+ [cytosol] + Rifampin [extracellular space]. Rifampin transport via TolC system, encoded by METFAM1_RS0111600 [WP_019915430_1] and METFAM1_RS0115670 [WP_019916349_1] and METFAM1_RS0108385 [WP_019919161_1].

Subsystem: Transport, Outer Membrane